FAD biosynthesis in Bacillus aerolatus

Class: Cofactor biosynthesis. Proteins placed by automatic annotation (unreviewed entries).

Sub-pathway: FAD from FMN
Step 1 of 1: FAD synthase (EC 2.7.7.2); riboflavin kinase (EC 2.7.1.26). Genes: F9802_08500 (A0A6I1FLE5), ribF (F9802_05120, A0A6I1FTN6)
  FMN + ATP + H(+) = FAD + diphosphate [RHEA:17237]
  riboflavin + ATP = FMN + ADP + H(+) [RHEA:14357]
